UDP-N-acetyl-alpha-D-glucosamine biosynthesis in Bartonella koehlerae C-29

Class: Nucleotide-sugar biosynthesis. Proteins placed by automatic annotation (unreviewed entries).

Sub-pathway: UDP-N-acetyl-alpha-D-glucosamine from N-acetyl-alpha-D-glucosamine 1-phosphate
Step 1 of 1: UDP-N-acetylglucosamine diphosphorylase (EC 2.7.7.23); glucosamine-1-phosphate N-acetyltransferase (EC 2.3.1.157). Genes: glmU (O9A_01102, A0A067WCI9)
  N-acetyl-alpha-D-glucosamine 1-phosphate + UTP + H(+) = UDP-N-acetyl-alpha-D-glucosamine + diphosphate [RHEA:13509]
  alpha-D-glucosamine 1-phosphate + acetyl-CoA = N-acetyl-alpha-D-glucosamine 1-phosphate + CoA + H(+) [RHEA:13725]
